Regulon: OMERI01G32750 targets (part 3 of 3)
Species: Oryza meridionalis
Database: PlantRegMap
Method: promoter scan with the factor's binding motif, no further support

Genes with the motif in their promoter, continued:
OMERI07G09720 OMERI07G09730 OMERI07G09750 OMERI07G09760 OMERI07G09770 OMERI07G09810 OMERI07G09880 OMERI07G09910 OMERI07G09990 OMERI07G10160 OMERI07G10180 OMERI07G10190 OMERI07G10230 OMERI07G10270 OMERI07G10330 OMERI07G10370 OMERI07G10390 OMERI07G10400 OMERI07G10480 OMERI07G10490 OMERI07G10570 OMERI07G10640 OMERI07G10650 OMERI07G10660 OMERI07G10690
OMERI07G10830 OMERI07G10940 OMERI07G10960 OMERI07G11110 OMERI07G11180 OMERI07G11240 OMERI07G11250 OMERI07G11260 OMERI07G11280 OMERI07G11340 OMERI07G11360 OMERI07G11620 OMERI07G11630 OMERI07G11720 OMERI07G11790 OMERI07G11810 OMERI07G11840 OMERI07G11950 OMERI07G11980 OMERI07G12000 OMERI07G12060 OMERI07G12070 OMERI07G12080 OMERI07G12190 OMERI07G12220
OMERI07G12260 OMERI07G12470 OMERI07G12540 OMERI07G12600 OMERI07G12770 OMERI07G12780 OMERI07G12800 OMERI07G12920 OMERI07G13090 OMERI07G13120 OMERI07G13200 OMERI07G13210 OMERI07G13310 OMERI07G13380 OMERI07G13490 OMERI07G13570 OMERI07G13610 OMERI07G13630 OMERI07G13700 OMERI07G13730 OMERI07G13810 OMERI07G13830 OMERI07G13960 OMERI07G14000 OMERI07G14010
OMERI07G14030 OMERI07G14090 OMERI07G14120 OMERI07G14140 OMERI07G14170 OMERI07G14180 OMERI07G14320 OMERI07G14370 OMERI07G14390 OMERI07G14420 OMERI07G14460 OMERI07G14490 OMERI07G14530 OMERI07G14560 OMERI07G14630 OMERI07G14650 OMERI07G14680 OMERI07G14760 OMERI07G14770 OMERI07G14860 OMERI07G14870 OMERI07G14900 OMERI07G14940 OMERI07G14950 OMERI07G15060
OMERI07G15070 OMERI07G15080 OMERI07G15110 OMERI07G15150 OMERI07G15160 OMERI07G15180 OMERI07G15190 OMERI07G15240 OMERI07G15260 OMERI07G15330 OMERI07G15350 OMERI07G15410 OMERI07G15500 OMERI07G15510 OMERI07G15530 OMERI07G15590 OMERI07G15720 OMERI07G15740 OMERI07G15750 OMERI07G15760 OMERI07G15860 OMERI07G15890 OMERI07G15910 OMERI07G15950 OMERI07G16000
OMERI07G16030 OMERI07G16090 OMERI07G16130 OMERI07G16150 OMERI07G16170 OMERI07G16190 OMERI07G16210 OMERI07G16220 OMERI07G16250 OMERI07G16280 OMERI07G16300 OMERI07G16360 OMERI07G16390 OMERI07G16470 OMERI07G16520 OMERI07G16590 OMERI07G16640 OMERI07G16650 OMERI07G16890 OMERI07G17000 OMERI07G17070 OMERI07G17080 OMERI07G17200 OMERI07G17230 OMERI07G17240
OMERI07G17250 OMERI07G17290 OMERI07G17300 OMERI07G17320 OMERI07G17480 OMERI07G17510 OMERI07G17620 OMERI07G17640 OMERI07G17660 OMERI07G17750 OMERI07G17900 OMERI07G17910 OMERI07G17990 OMERI07G18010 OMERI07G18020 OMERI07G18080 OMERI07G18110 OMERI07G18150 OMERI07G18160 OMERI07G18170 OMERI07G18180 OMERI07G18200 OMERI07G18240 OMERI07G18290 OMERI07G18320
OMERI07G18390 OMERI07G18460 OMERI07G18480 OMERI07G18550 OMERI07G18560 OMERI07G18600 OMERI07G18620 OMERI07G18630 OMERI07G18650 OMERI07G18660 OMERI07G18670 OMERI07G18730 OMERI07G18760 OMERI07G18800 OMERI07G18810 OMERI07G18890 OMERI07G18900 OMERI07G18940 OMERI07G18960 OMERI07G19060 OMERI07G19080 OMERI07G19100 OMERI07G19110 OMERI07G19140 OMERI07G19160
OMERI07G19170 OMERI07G19180 OMERI07G19190 OMERI07G19210 OMERI07G19220 OMERI07G19230 OMERI07G19240 OMERI07G19250 OMERI07G19260 OMERI07G19290 OMERI07G19300 OMERI07G19310 OMERI07G19350 OMERI07G19370 OMERI07G19400 OMERI07G19410 OMERI07G19500 OMERI07G19580 OMERI07G19610 OMERI07G19620 OMERI07G19640 OMERI07G19650 OMERI07G19660 OMERI07G19690 OMERI07G19740
OMERI07G19750 OMERI07G19770 OMERI07G19780 OMERI07G19790 OMERI07G19840 OMERI07G19890 OMERI07G19920 OMERI07G19980 OMERI07G20050 OMERI07G20070 OMERI07G20080 OMERI07G20090 OMERI07G20170 OMERI07G20210 OMERI07G20220 OMERI07G20250 OMERI07G20270 OMERI07G20310 OMERI07G20330 OMERI07G20360 OMERI07G20380 OMERI07G20390 OMERI07G20400 OMERI07G20410 OMERI07G20490
OMERI07G20560 OMERI07G20590 OMERI07G20620 OMERI07G20690 OMERI07G20720 OMERI07G20740 OMERI07G20800 OMERI07G20880 OMERI07G20890 OMERI07G20940 OMERI07G21080 OMERI07G21090 OMERI07G21190 OMERI07G21200 OMERI07G21210 OMERI07G21250 OMERI07G21270 OMERI07G21300 OMERI07G21310 OMERI07G21440 OMERI07G21460 OMERI07G21490 OMERI07G21520 OMERI07G21540 OMERI07G21570
OMERI07G21580 OMERI07G21600 OMERI07G21620 OMERI07G21650 OMERI07G21660 OMERI07G21720 OMERI07G21750 OMERI07G21760 OMERI07G21890 OMERI07G22070 OMERI07G22230 OMERI07G22310 OMERI07G22380 OMERI07G22400 OMERI07G22410 OMERI07G22470 OMERI07G22720 OMERI07G22760 OMERI07G22770 OMERI07G22900 OMERI07G22980 OMERI07G22990 OMERI07G23080 OMERI07G23280 OMERI07G23340
OMERI07G23450 OMERI07G23460 OMERI07G23480 OMERI07G23490 OMERI07G23520 OMERI07G23730 OMERI07G23780 OMERI07G23790 OMERI07G23800 OMERI07G23850 OMERI07G23860 OMERI08G00010 OMERI08G00050 OMERI08G00090 OMERI08G00140 OMERI08G00150 OMERI08G00260 OMERI08G00290 OMERI08G00310 OMERI08G00320 OMERI08G00370 OMERI08G00410 OMERI08G00420 OMERI08G00450 OMERI08G00460
OMERI08G00480 OMERI08G00490 OMERI08G00520 OMERI08G00550 OMERI08G00560 OMERI08G00640 OMERI08G00780 OMERI08G00790 OMERI08G00830 OMERI08G00880 OMERI08G00900 OMERI08G00940 OMERI08G01000 OMERI08G01060 OMERI08G01120 OMERI08G01250 OMERI08G01260 OMERI08G01330 OMERI08G01350 OMERI08G01480 OMERI08G01510 OMERI08G01520 OMERI08G01610 OMERI08G01720 OMERI08G01830
OMERI08G01870 OMERI08G01880 OMERI08G01890 OMERI08G01940 OMERI08G01960 OMERI08G02030 OMERI08G02090 OMERI08G02140 OMERI08G02170 OMERI08G02240 OMERI08G02270 OMERI08G02280 OMERI08G02290 OMERI08G02300 OMERI08G02330 OMERI08G02450 OMERI08G02480 OMERI08G02530 OMERI08G02590 OMERI08G02600 OMERI08G02610 OMERI08G02620 OMERI08G02640 OMERI08G02690 OMERI08G02710
OMERI08G02720 OMERI08G02740 OMERI08G02760 OMERI08G02870 OMERI08G02930 OMERI08G02940 OMERI08G02970 OMERI08G02990 OMERI08G03060 OMERI08G03100 OMERI08G03110 OMERI08G03120 OMERI08G03160 OMERI08G03170 OMERI08G03260 OMERI08G03290 OMERI08G03320 OMERI08G03340 OMERI08G03390 OMERI08G03570 OMERI08G03580 OMERI08G03630 OMERI08G03670 OMERI08G03760 OMERI08G03800
OMERI08G03820 OMERI08G03960 OMERI08G03970 OMERI08G04070 OMERI08G04080 OMERI08G04090 OMERI08G04140 OMERI08G04190 OMERI08G04280 OMERI08G04290 OMERI08G04420 OMERI08G04440 OMERI08G04450 OMERI08G04530 OMERI08G04630 OMERI08G04750 OMERI08G04760 OMERI08G04770 OMERI08G04880 OMERI08G04890 OMERI08G04940 OMERI08G04950 OMERI08G04960 OMERI08G05110 OMERI08G05120
OMERI08G05180 OMERI08G05270 OMERI08G05280 OMERI08G05340 OMERI08G05350 OMERI08G05370 OMERI08G05420 OMERI08G05490 OMERI08G05530 OMERI08G05580 OMERI08G05600 OMERI08G05630 OMERI08G05670 OMERI08G05700 OMERI08G05720 OMERI08G05800 OMERI08G05880 OMERI08G06000 OMERI08G06010 OMERI08G06090 OMERI08G06250 OMERI08G06440 OMERI08G06460 OMERI08G06490 OMERI08G06500
OMERI08G06620 OMERI08G06700 OMERI08G06840 OMERI08G06930 OMERI08G06980 OMERI08G07020 OMERI08G07100 OMERI08G07140 OMERI08G07300 OMERI08G07320 OMERI08G07340 OMERI08G07380 OMERI08G07410 OMERI08G07420 OMERI08G07430 OMERI08G07470 OMERI08G07500 OMERI08G07580 OMERI08G07600 OMERI08G07630 OMERI08G07640 OMERI08G07650 OMERI08G07770 OMERI08G07800 OMERI08G07840
OMERI08G07940 OMERI08G07970 OMERI08G07980 OMERI08G08000 OMERI08G08020 OMERI08G08030 OMERI08G08070 OMERI08G08150 OMERI08G08170 OMERI08G08210 OMERI08G08230 OMERI08G08260 OMERI08G08330 OMERI08G08530 OMERI08G08540 OMERI08G08550 OMERI08G08710 OMERI08G08850 OMERI08G08890 OMERI08G08910 OMERI08G08920 OMERI08G08970 OMERI08G09000 OMERI08G09040 OMERI08G09060
OMERI08G09070 OMERI08G09170 OMERI08G09180 OMERI08G09190 OMERI08G09400 OMERI08G09580 OMERI08G09590 OMERI08G09620 OMERI08G09640 OMERI08G09650 OMERI08G09700 OMERI08G09710 OMERI08G09820 OMERI08G09930 OMERI08G10150 OMERI08G10180 OMERI08G10260 OMERI08G10460 OMERI08G10470 OMERI08G10520 OMERI08G10560 OMERI08G10590 OMERI08G10690 OMERI08G10740 OMERI08G10800
OMERI08G10810 OMERI08G10830 OMERI08G10840 OMERI08G10910 OMERI08G10940 OMERI08G11120 OMERI08G11140 OMERI08G11170 OMERI08G11240 OMERI08G11360 OMERI08G11380 OMERI08G11400 OMERI08G11410 OMERI08G11490 OMERI08G11600 OMERI08G11630 OMERI08G11730 OMERI08G11840 OMERI08G11880 OMERI08G12010 OMERI08G12050 OMERI08G12110 OMERI08G12130 OMERI08G12140 OMERI08G12180
OMERI08G12190 OMERI08G12220 OMERI08G12230 OMERI08G12240 OMERI08G12260 OMERI08G12290 OMERI08G12350 OMERI08G12390 OMERI08G12500 OMERI08G12550 OMERI08G12560 OMERI08G12680 OMERI08G12690 OMERI08G13030 OMERI08G13050 OMERI08G13130 OMERI08G13150 OMERI08G13170 OMERI08G13230 OMERI08G13280 OMERI08G13290 OMERI08G13300 OMERI08G13390 OMERI08G13400 OMERI08G13410
OMERI08G13430 OMERI08G13440 OMERI08G13450 OMERI08G13520 OMERI08G13530 OMERI08G13590 OMERI08G13610 OMERI08G13630 OMERI08G13670 OMERI08G13800 OMERI08G13970 OMERI08G13980 OMERI08G14030 OMERI08G14060 OMERI08G14140 OMERI08G14150 OMERI08G14190 OMERI08G14260 OMERI08G14390 OMERI08G14440 OMERI08G14450 OMERI08G14510 OMERI08G14530 OMERI08G14560 OMERI08G14600
OMERI08G14630 OMERI08G14640 OMERI08G14650 OMERI08G14690 OMERI08G14720 OMERI08G14800 OMERI08G14820 OMERI08G14880 OMERI08G14920 OMERI08G14950 OMERI08G14980 OMERI08G15010 OMERI08G15050 OMERI08G15120 OMERI08G15150 OMERI08G15160 OMERI08G15200 OMERI08G15260 OMERI08G15360 OMERI08G15370 OMERI08G15490 OMERI08G15510 OMERI08G15530 OMERI08G15660 OMERI08G15670
OMERI08G15680 OMERI08G15720 OMERI08G15740 OMERI08G15750 OMERI08G15760 OMERI08G15770 OMERI08G15850 OMERI08G15880 OMERI08G15900 OMERI08G15930 OMERI08G16010 OMERI08G16030 OMERI08G16060 OMERI08G16160 OMERI08G16310 OMERI08G16450 OMERI08G16520 OMERI08G16540 OMERI08G16560 OMERI08G16570 OMERI08G16600 OMERI08G16620 OMERI08G16660 OMERI08G16680 OMERI08G16690
OMERI08G16740 OMERI08G16800 OMERI08G16830 OMERI08G16840 OMERI08G16880 OMERI08G17080 OMERI08G17120 OMERI08G17170 OMERI08G17180 OMERI08G17210 OMERI08G17280 OMERI08G17290 OMERI08G17350 OMERI08G17390 OMERI08G17540 OMERI08G17590 OMERI08G17600 OMERI08G17720 OMERI08G17790 OMERI08G17820 OMERI08G17940 OMERI08G18100 OMERI08G18130 OMERI08G18140 OMERI08G18180
OMERI08G18200 OMERI08G18240 OMERI08G18260 OMERI08G18350 OMERI08G18590 OMERI08G18620 OMERI08G18690 OMERI08G18830 OMERI08G18840 OMERI09G00050 OMERI09G00060 OMERI09G00100 OMERI09G00170 OMERI09G00210 OMERI09G00230 OMERI09G00390 OMERI09G00410 OMERI09G00470 OMERI09G00570 OMERI09G00620 OMERI09G00910 OMERI09G01060 OMERI09G01230 OMERI09G01240 OMERI09G01330
OMERI09G01390 OMERI09G01500 OMERI09G01790 OMERI09G01810 OMERI09G01910 OMERI09G02000 OMERI09G02100 OMERI09G02170 OMERI09G02230 OMERI09G02310 OMERI09G02320 OMERI09G02400 OMERI09G02470 OMERI09G02480 OMERI09G02500 OMERI09G02590 OMERI09G02670 OMERI09G02800 OMERI09G02880 OMERI09G02950 OMERI09G03040 OMERI09G03050 OMERI09G03140 OMERI09G03150 OMERI09G03180
OMERI09G03230 OMERI09G03290 OMERI09G03320 OMERI09G03450 OMERI09G03520 OMERI09G03530 OMERI09G03580 OMERI09G03600 OMERI09G03690 OMERI09G03930 OMERI09G03940 OMERI09G03950 OMERI09G04000 OMERI09G04020 OMERI09G04060 OMERI09G04230 OMERI09G04250 OMERI09G04270 OMERI09G04420 OMERI09G04430 OMERI09G04440 OMERI09G04470 OMERI09G04480 OMERI09G04580 OMERI09G04610
OMERI09G04650 OMERI09G04740 OMERI09G04850 OMERI09G04860 OMERI09G04960 OMERI09G05010 OMERI09G05050 OMERI09G05080 OMERI09G05170 OMERI09G05190 OMERI09G05220 OMERI09G05230 OMERI09G05270 OMERI09G05520 OMERI09G05560 OMERI09G05650 OMERI09G05690 OMERI09G05800 OMERI09G05810 OMERI09G05820 OMERI09G05880 OMERI09G05900 OMERI09G05920 OMERI09G05950 OMERI09G05970
OMERI09G06060 OMERI09G06070 OMERI09G06120 OMERI09G06140 OMERI09G06180 OMERI09G06210 OMERI09G06220 OMERI09G06230 OMERI09G06260 OMERI09G06290 OMERI09G06300 OMERI09G06320 OMERI09G06450 OMERI09G06460 OMERI09G06510 OMERI09G06550 OMERI09G06560 OMERI09G06590 OMERI09G06600 OMERI09G06630 OMERI09G06660 OMERI09G06690 OMERI09G06710 OMERI09G06750 OMERI09G06760
OMERI09G06790 OMERI09G06820 OMERI09G06840 OMERI09G06870 OMERI09G06890 OMERI09G06900 OMERI09G06990 OMERI09G07170 OMERI09G07250 OMERI09G07260 OMERI09G07340 OMERI09G07390 OMERI09G07460 OMERI09G07720 OMERI09G07760 OMERI09G07800 OMERI09G07820 OMERI09G07850 OMERI09G07870 OMERI09G07900 OMERI09G07930 OMERI09G07940 OMERI09G08030 OMERI09G08110 OMERI09G08180
OMERI09G08240 OMERI09G08260 OMERI09G08300 OMERI09G08360 OMERI09G08410 OMERI09G08430 OMERI09G08470 OMERI09G08630 OMERI09G08670 OMERI09G08700 OMERI09G08730 OMERI09G08800 OMERI09G08810 OMERI09G08830 OMERI09G08860 OMERI09G08900 OMERI09G08910 OMERI09G08920 OMERI09G08930 OMERI09G08950 OMERI09G08990 OMERI09G09000 OMERI09G09010 OMERI09G09050 OMERI09G09080
OMERI09G09110 OMERI09G09150 OMERI09G09220 OMERI09G09230 OMERI09G09360 OMERI09G09390 OMERI09G09440 OMERI09G09450 OMERI09G09480 OMERI09G09500 OMERI09G09540 OMERI09G09580 OMERI09G09590 OMERI09G09600 OMERI09G09610 OMERI09G09620 OMERI09G09630 OMERI09G09700 OMERI09G09780 OMERI09G09840 OMERI09G09920 OMERI09G09930 OMERI09G10030 OMERI09G10040 OMERI09G10110
OMERI09G10140 OMERI09G10150 OMERI09G10280 OMERI09G10290 OMERI09G10300 OMERI09G10310 OMERI09G10320 OMERI09G10330 OMERI09G10380 OMERI09G10440 OMERI09G10450 OMERI09G10600 OMERI09G10650 OMERI09G10660 OMERI09G10670 OMERI09G10730 OMERI09G10740 OMERI09G10790 OMERI09G10800 OMERI09G10910 OMERI09G11010 OMERI09G11060 OMERI09G11160 OMERI09G11170 OMERI09G11180
OMERI09G11210 OMERI09G11250 OMERI09G11270 OMERI09G11300 OMERI09G11410 OMERI09G11420 OMERI09G11460 OMERI09G11470 OMERI09G11480 OMERI09G11520 OMERI09G11590 OMERI09G11610 OMERI09G11640 OMERI09G11660 OMERI09G11730 OMERI09G11800 OMERI09G11940 OMERI09G11950 OMERI09G12020 OMERI09G12070 OMERI09G12090 OMERI09G12120 OMERI09G12130 OMERI09G12370 OMERI09G12390
OMERI09G12420 OMERI09G12430 OMERI09G12470 OMERI09G12520 OMERI09G12560 OMERI09G12590 OMERI09G12620 OMERI09G12640 OMERI09G12680 OMERI09G12770 OMERI09G12780 OMERI09G12790 OMERI09G12830 OMERI09G12880 OMERI09G12900 OMERI09G12910 OMERI09G12970 OMERI09G12990 OMERI09G13040 OMERI09G13100 OMERI09G13130 OMERI09G13200 OMERI09G13280 OMERI09G13330 OMERI09G13400
OMERI09G13460 OMERI09G13470 OMERI09G13560 OMERI09G13580 OMERI09G13610 OMERI09G13660 OMERI09G13680 OMERI09G13710 OMERI09G13740 OMERI09G14130 OMERI09G14180 OMERI09G14190 OMERI09G14270 OMERI09G14280 OMERI09G14290 OMERI09G14300 OMERI09G14330 OMERI09G14350 OMERI09G14360 OMERI09G14370 OMERI09G14390 OMERI09G14490 OMERI09G14570 OMERI09G14580 OMERI09G14690
OMERI09G14710 OMERI09G14730 OMERI09G14760 OMERI09G14820 OMERI09G14860 OMERI09G14900 OMERI09G14920 OMERI09G15050 OMERI09G15120 OMERI10G00020 OMERI10G00050 OMERI10G00080 OMERI10G00100 OMERI10G00160 OMERI10G00320 OMERI10G00610 OMERI10G00660 OMERI10G00730 OMERI10G00770 OMERI10G01010 OMERI10G01100 OMERI10G01160 OMERI10G01180 OMERI10G01230 OMERI10G01440
OMERI10G01450 OMERI10G01510 OMERI10G01700 OMERI10G01730 OMERI10G01810 OMERI10G01850 OMERI10G01860 OMERI10G01890 OMERI10G01900 OMERI10G01950 OMERI10G01990 OMERI10G02000 OMERI10G02060 OMERI10G02110 OMERI10G02150 OMERI10G02250 OMERI10G02270 OMERI10G02350 OMERI10G02360 OMERI10G02380 OMERI10G02420 OMERI10G02430 OMERI10G02440 OMERI10G02450 OMERI10G02460
OMERI10G02740 OMERI10G02840 OMERI10G02870 OMERI10G02900 OMERI10G02910 OMERI10G02930 OMERI10G02950 OMERI10G02990 OMERI10G03040 OMERI10G03060 OMERI10G03070 OMERI10G03130 OMERI10G03140 OMERI10G03160 OMERI10G03190 OMERI10G03210 OMERI10G03220 OMERI10G03260 OMERI10G03270 OMERI10G03400 OMERI10G03420 OMERI10G03610 OMERI10G03700 OMERI10G03740 OMERI10G03810
OMERI10G03860 OMERI10G04010 OMERI10G04060 OMERI10G04100 OMERI10G04120 OMERI10G04130 OMERI10G04180 OMERI10G04190 OMERI10G04210 OMERI10G04270 OMERI10G04470 OMERI10G04510 OMERI10G04540 OMERI10G04580 OMERI10G04830 OMERI10G04990 OMERI10G05000 OMERI10G05110 OMERI10G05180 OMERI10G05250 OMERI10G05280 OMERI10G05300 OMERI10G05310 OMERI10G05330 OMERI10G05370
OMERI10G05480 OMERI10G05590 OMERI10G05820 OMERI10G05870 OMERI10G05890 OMERI10G05910 OMERI10G06000 OMERI10G06090 OMERI10G06140 OMERI10G06160 OMERI10G06200 OMERI10G06260 OMERI10G06280 OMERI10G06300 OMERI10G06370 OMERI10G06380 OMERI10G06410 OMERI10G06480 OMERI10G06520 OMERI10G06530 OMERI10G06630 OMERI10G06670 OMERI10G06690 OMERI10G06920 OMERI10G06990
OMERI10G07000 OMERI10G07010 OMERI10G07030 OMERI10G07040 OMERI10G07050 OMERI10G07120 OMERI10G07150 OMERI10G07200 OMERI10G07210 OMERI10G07230 OMERI10G07290 OMERI10G07420 OMERI10G07450 OMERI10G07570 OMERI10G07630 OMERI10G07650 OMERI10G07690 OMERI10G07740 OMERI10G07780 OMERI10G07820 OMERI10G07950 OMERI10G08040 OMERI10G08060 OMERI10G08070 OMERI10G08080
OMERI10G08190 OMERI10G08330 OMERI10G08450 OMERI10G08460 OMERI10G08530 OMERI10G08580 OMERI10G08620 OMERI10G08650 OMERI10G08690 OMERI10G08730 OMERI10G08850 OMERI10G08890 OMERI10G08910 OMERI10G09090 OMERI10G09100 OMERI10G09140 OMERI10G09170 OMERI10G09200 OMERI10G09240 OMERI10G09270 OMERI10G09280 OMERI10G09300 OMERI10G09310 OMERI10G09330 OMERI10G09340
OMERI10G09400 OMERI10G09430 OMERI10G09450 OMERI10G09530 OMERI10G09580 OMERI10G09610 OMERI10G09680 OMERI10G09820 OMERI10G09840 OMERI10G10010 OMERI10G10040 OMERI10G10090 OMERI10G10130 OMERI10G10180 OMERI10G10200 OMERI10G10220 OMERI10G10240 OMERI10G10260 OMERI10G10280 OMERI10G10290 OMERI10G10530 OMERI10G10580 OMERI10G10600 OMERI10G10620 OMERI10G10630
OMERI10G10680 OMERI10G10690 OMERI10G10790 OMERI10G10820 OMERI10G10890 OMERI10G10920 OMERI10G10940 OMERI10G10950 OMERI10G11030 OMERI10G11090 OMERI10G11140 OMERI10G11200 OMERI10G11210 OMERI10G11220 OMERI10G11240 OMERI10G11250 OMERI10G11360 OMERI10G11380 OMERI10G11390 OMERI10G11430 OMERI10G11460 OMERI10G11540 OMERI10G11590 OMERI10G11600 OMERI10G11650
OMERI10G11670 OMERI10G11680 OMERI10G11690 OMERI10G11700 OMERI10G11750 OMERI10G11760 OMERI10G11770 OMERI10G11780 OMERI10G11820 OMERI10G11850 OMERI10G11860 OMERI10G11870 OMERI10G11940 OMERI10G11970 OMERI10G11990 OMERI10G12000 OMERI10G12030 OMERI10G12070 OMERI10G12090 OMERI10G12110 OMERI10G12140 OMERI10G12250 OMERI10G12280 OMERI10G12320 OMERI10G12350
OMERI10G12380 OMERI10G12410 OMERI10G12470 OMERI10G12510 OMERI10G12540 OMERI10G12550 OMERI10G12790 OMERI10G12800 OMERI10G12820 OMERI10G12830 OMERI10G12860 OMERI10G12890 OMERI10G13100 OMERI10G13150 OMERI10G13270 OMERI10G13290 OMERI10G13300 OMERI10G13310 OMERI10G13390 OMERI10G13480 OMERI10G13500 OMERI10G13520 OMERI10G13620 OMERI10G13670 OMERI10G13720
OMERI10G13780 OMERI10G13810 OMERI10G13910 OMERI10G13930 OMERI10G13940 OMERI10G13980 OMERI10G13990 OMERI10G14040 OMERI10G14080 OMERI10G14090 OMERI10G14180 OMERI10G14200 OMERI10G14210 OMERI10G14240 OMERI10G14250 OMERI10G14300 OMERI10G14330 OMERI10G14370 OMERI10G14390 OMERI10G14400 OMERI10G14410 OMERI10G14450 OMERI10G14510 OMERI10G14530 OMERI10G14560
OMERI10G14610 OMERI10G14790 OMERI10G14820 OMERI10G15060 OMERI10G15110 OMERI10G15130 OMERI10G15210 OMERI10G15220 OMERI10G15240 OMERI11G00060 OMERI11G00070 OMERI11G00110 OMERI11G00290 OMERI11G00330 OMERI11G00410 OMERI11G00490 OMERI11G00500 OMERI11G00530 OMERI11G00590 OMERI11G00670 OMERI11G00690 OMERI11G00750 OMERI11G00780 OMERI11G00800 OMERI11G00830
OMERI11G00910 OMERI11G00930 OMERI11G01030 OMERI11G01040 OMERI11G01050 OMERI11G01060 OMERI11G01070 OMERI11G01110 OMERI11G01120 OMERI11G01130 OMERI11G01150 OMERI11G01200 OMERI11G01430 OMERI11G01560 OMERI11G01600 OMERI11G01760 OMERI11G01800 OMERI11G01900 OMERI11G02040 OMERI11G02120 OMERI11G02130 OMERI11G02350 OMERI11G02400 OMERI11G02510 OMERI11G02520
OMERI11G02550 OMERI11G02570 OMERI11G02600 OMERI11G02640 OMERI11G02660 OMERI11G02720 OMERI11G02730 OMERI11G02740 OMERI11G02750 OMERI11G02760 OMERI11G02900 OMERI11G02960 OMERI11G02970 OMERI11G03020 OMERI11G03210 OMERI11G03240 OMERI11G03260 OMERI11G03280 OMERI11G03300 OMERI11G03340 OMERI11G03350 OMERI11G03360 OMERI11G03370 OMERI11G03390 OMERI11G03430
OMERI11G03460 OMERI11G03480 OMERI11G03520 OMERI11G03660 OMERI11G03670 OMERI11G03690 OMERI11G03730 OMERI11G03740 OMERI11G03770 OMERI11G03810 OMERI11G03820 OMERI11G03860 OMERI11G03870 OMERI11G03990 OMERI11G04100 OMERI11G04120 OMERI11G04150 OMERI11G04170 OMERI11G04190 OMERI11G04280 OMERI11G04300 OMERI11G04320 OMERI11G04390 OMERI11G04410 OMERI11G04430
OMERI11G04470 OMERI11G04500 OMERI11G04520 OMERI11G04600 OMERI11G04620 OMERI11G04640 OMERI11G04650 OMERI11G04680 OMERI11G04710 OMERI11G04720 OMERI11G04730 OMERI11G04740 OMERI11G04820 OMERI11G04860 OMERI11G04900 OMERI11G04950 OMERI11G04960 OMERI11G05010 OMERI11G05060 OMERI11G05070 OMERI11G05130 OMERI11G05190 OMERI11G05240 OMERI11G05310 OMERI11G05320
OMERI11G05380 OMERI11G05400 OMERI11G05420 OMERI11G05560 OMERI11G05650 OMERI11G05690 OMERI11G05730 OMERI11G05790 OMERI11G05860 OMERI11G05980 OMERI11G06000 OMERI11G06010 OMERI11G06180 OMERI11G06330 OMERI11G06350 OMERI11G06430 OMERI11G06560 OMERI11G06670 OMERI11G06700 OMERI11G06710 OMERI11G06790 OMERI11G06840 OMERI11G06920 OMERI11G06930 OMERI11G06950
OMERI11G07040 OMERI11G07050 OMERI11G07060 OMERI11G07090 OMERI11G07130 OMERI11G07180 OMERI11G07190 OMERI11G07210 OMERI11G07250 OMERI11G07320 OMERI11G07330 OMERI11G07370 OMERI11G07410 OMERI11G07430 OMERI11G07440 OMERI11G07510 OMERI11G07610 OMERI11G07620 OMERI11G07670 OMERI11G07700 OMERI11G07740 OMERI11G07880 OMERI11G07910 OMERI11G07980 OMERI11G08060
OMERI11G08220 OMERI11G08250 OMERI11G08280 OMERI11G08410 OMERI11G08430 OMERI11G08440 OMERI11G08500 OMERI11G08560 OMERI11G08680 OMERI11G08710 OMERI11G08760 OMERI11G08800 OMERI11G08810 OMERI11G08840 OMERI11G08860 OMERI11G08880 OMERI11G08900 OMERI11G08930 OMERI11G09000 OMERI11G09060 OMERI11G09080 OMERI11G09250 OMERI11G09270 OMERI11G09300 OMERI11G09410
OMERI11G09420 OMERI11G09440 OMERI11G09480 OMERI11G09610 OMERI11G09670 OMERI11G09790 OMERI11G10000 OMERI11G10110 OMERI11G10180 OMERI11G10240 OMERI11G10250 OMERI11G10270 OMERI11G10320 OMERI11G10400 OMERI11G10420 OMERI11G10430 OMERI11G10460 OMERI11G10470 OMERI11G10570 OMERI11G10580 OMERI11G10670 OMERI11G10700 OMERI11G10710 OMERI11G10870 OMERI11G11130
OMERI11G11180 OMERI11G11200 OMERI11G11250 OMERI11G11260 OMERI11G11410 OMERI11G11430 OMERI11G11470 OMERI11G11490 OMERI11G11530 OMERI11G11540 OMERI11G11570 OMERI11G11610 OMERI11G11620 OMERI11G11700 OMERI11G11750 OMERI11G12100 OMERI11G12140 OMERI11G12190 OMERI11G12200 OMERI11G12230 OMERI11G12340 OMERI11G12350 OMERI11G12380 OMERI11G12390 OMERI11G12480
OMERI11G12490 OMERI11G12560 OMERI11G12580 OMERI11G12660 OMERI11G12670 OMERI11G12700 OMERI11G12830 OMERI11G12880 OMERI11G12900 OMERI11G12940 OMERI11G13000 OMERI11G13050 OMERI11G13210 OMERI11G13260 OMERI11G13270 OMERI11G13290 OMERI11G13370 OMERI11G13410 OMERI11G13640 OMERI11G13650 OMERI11G13670 OMERI11G13700 OMERI11G13740 OMERI11G13790 OMERI11G13810
OMERI11G13870 OMERI11G13960 OMERI11G14000 OMERI11G14020 OMERI11G14060 OMERI11G14230 OMERI11G14240 OMERI11G14290 OMERI11G14320 OMERI11G14350 OMERI11G14360 OMERI11G14370 OMERI11G14450 OMERI11G14480 OMERI11G14490 OMERI11G14530 OMERI11G14570 OMERI11G14580 OMERI11G14660 OMERI11G14710 OMERI11G14750 OMERI11G14770 OMERI11G14820 OMERI11G14830 OMERI11G14850
OMERI11G14870 OMERI11G15120 OMERI11G15170 OMERI11G15180 OMERI11G15190 OMERI11G15280 OMERI11G15290 OMERI11G15320 OMERI11G15480 OMERI11G15490 OMERI11G15520 OMERI11G15570 OMERI11G15580 OMERI11G15670 OMERI11G15680 OMERI11G15700 OMERI11G15720 OMERI11G15750 OMERI11G15790 OMERI11G15810 OMERI11G15860 OMERI11G15900 OMERI11G15910 OMERI11G15920 OMERI11G15990
OMERI11G16090 OMERI11G16190 OMERI11G16240 OMERI11G16270 OMERI11G16290 OMERI11G16300 OMERI11G16310 OMERI11G16330 OMERI11G16360 OMERI11G16450 OMERI11G16490 OMERI11G16530 OMERI11G16610 OMERI11G16650 OMERI11G16790 OMERI11G16820 OMERI11G16880 OMERI11G16940 OMERI11G16970 OMERI11G16980 OMERI11G16990 OMERI11G17090 OMERI11G17230 OMERI11G17280 OMERI11G17300
OMERI11G17310 OMERI11G17320 OMERI11G17330 OMERI11G17340 OMERI11G17350 OMERI11G17380 OMERI11G17430 OMERI11G17490 OMERI11G17730 OMERI11G17840 OMERI11G17870 OMERI11G17880 OMERI11G17960 OMERI11G17970 OMERI11G18050 OMERI11G18090 OMERI11G18210 OMERI11G18290 OMERI11G18360 OMERI11G18460 OMERI11G18590 OMERI11G18610 OMERI11G18690 OMERI11G18710 OMERI11G18770
OMERI11G18780 OMERI11G18790 OMERI11G18940 OMERI11G19000 OMERI11G19010 OMERI11G19110 OMERI11G19120 OMERI11G19160 OMERI11G19330 OMERI11G19350 OMERI12G00070 OMERI12G00190 OMERI12G00200 OMERI12G00340 OMERI12G00370 OMERI12G00420 OMERI12G00430 OMERI12G00540 OMERI12G00560 OMERI12G00570 OMERI12G00590 OMERI12G00630 OMERI12G00660 OMERI12G00750 OMERI12G00760
OMERI12G00840 OMERI12G00910 OMERI12G00990 OMERI12G01000 OMERI12G01060 OMERI12G01130 OMERI12G01140 OMERI12G01150 OMERI12G01160 OMERI12G01590 OMERI12G01630 OMERI12G01690 OMERI12G01700 OMERI12G01750 OMERI12G01770 OMERI12G01810 OMERI12G01850 OMERI12G01880 OMERI12G01890 OMERI12G01920 OMERI12G01950 OMERI12G02030 OMERI12G02110 OMERI12G02140 OMERI12G02180
OMERI12G02300 OMERI12G02390 OMERI12G02440 OMERI12G02500 OMERI12G02520 OMERI12G02590 OMERI12G02640 OMERI12G02660 OMERI12G02670 OMERI12G02680 OMERI12G02690 OMERI12G02700 OMERI12G02830 OMERI12G02850 OMERI12G02900 OMERI12G02910 OMERI12G02920 OMERI12G02950 OMERI12G02970 OMERI12G03040 OMERI12G03200 OMERI12G03240 OMERI12G03250 OMERI12G03360 OMERI12G03370
OMERI12G03510 OMERI12G03530 OMERI12G03690 OMERI12G03810 OMERI12G03900 OMERI12G03980 OMERI12G04010 OMERI12G04130 OMERI12G04220 OMERI12G04360 OMERI12G04420 OMERI12G04460 OMERI12G04470 OMERI12G04480 OMERI12G04510 OMERI12G04540 OMERI12G04550 OMERI12G04620 OMERI12G04700 OMERI12G04720 OMERI12G04780 OMERI12G04790 OMERI12G04800 OMERI12G04830 OMERI12G04880
OMERI12G05000 OMERI12G05110 OMERI12G05150 OMERI12G05160 OMERI12G05180 OMERI12G05190 OMERI12G05270 OMERI12G05300 OMERI12G05340 OMERI12G05450 OMERI12G05510 OMERI12G05530 OMERI12G05610 OMERI12G05670 OMERI12G05680 OMERI12G05780 OMERI12G05790 OMERI12G05800 OMERI12G05810 OMERI12G05910 OMERI12G06000 OMERI12G06060 OMERI12G06100 OMERI12G06180 OMERI12G06310
OMERI12G06320 OMERI12G06340 OMERI12G06380 OMERI12G06390 OMERI12G06400 OMERI12G06560 OMERI12G06570 OMERI12G06640 OMERI12G06650 OMERI12G06720 OMERI12G06780 OMERI12G06830 OMERI12G06990 OMERI12G07050 OMERI12G07120 OMERI12G07460 OMERI12G07470 OMERI12G07520 OMERI12G07530 OMERI12G07570 OMERI12G07660 OMERI12G07780 OMERI12G07830 OMERI12G07930 OMERI12G07960
OMERI12G08020 OMERI12G08050 OMERI12G08170 OMERI12G08190 OMERI12G08200 OMERI12G08220 OMERI12G08230 OMERI12G08310 OMERI12G08530 OMERI12G08640 OMERI12G08690 OMERI12G08700 OMERI12G08720 OMERI12G08760 OMERI12G08770 OMERI12G08880 OMERI12G08890 OMERI12G08920 OMERI12G08930 OMERI12G08940 OMERI12G09010 OMERI12G09040 OMERI12G09090 OMERI12G09100 OMERI12G09130
OMERI12G09180 OMERI12G09190 OMERI12G09200 OMERI12G09250 OMERI12G09260 OMERI12G09290 OMERI12G09310 OMERI12G09340 OMERI12G09400 OMERI12G09490 OMERI12G09620 OMERI12G09680 OMERI12G09750 OMERI12G09790 OMERI12G09800 OMERI12G09900 OMERI12G09910 OMERI12G09970 OMERI12G09980 OMERI12G10060 OMERI12G10080 OMERI12G10090 OMERI12G10100 OMERI12G10140 OMERI12G10160
OMERI12G10190 OMERI12G10210 OMERI12G10230 OMERI12G10250 OMERI12G10350 OMERI12G10370 OMERI12G10380 OMERI12G10420 OMERI12G10450 OMERI12G10490 OMERI12G10500 OMERI12G10600 OMERI12G10610 OMERI12G10620 OMERI12G10630 OMERI12G10640 OMERI12G10660 OMERI12G10680 OMERI12G10700 OMERI12G10740 OMERI12G10770 OMERI12G10810 OMERI12G10870 OMERI12G10930 OMERI12G10950
OMERI12G11120 OMERI12G11130 OMERI12G11140 OMERI12G11150 OMERI12G11170 OMERI12G11250 OMERI12G11260 OMERI12G11280 OMERI12G11290 OMERI12G11310 OMERI12G11390 OMERI12G11430 OMERI12G11440 OMERI12G11500 OMERI12G11520 OMERI12G11530 OMERI12G11580 OMERI12G11590 OMERI12G11600 OMERI12G11640 OMERI12G11660 OMERI12G11670 OMERI12G11800 OMERI12G11840 OMERI12G11880
OMERI12G11920 OMERI12G11960 OMERI12G11980 OMERI12G12000 OMERI12G12120 OMERI12G12140 OMERI12G12150 OMERI12G12180 OMERI12G12210 OMERI12G12240 OMERI12G12250 OMERI12G12340 OMERI12G12360 OMERI12G12370 OMERI12G12440 OMERI12G12450 OMERI12G12460 OMERI12G12490 OMERI12G12500 OMERI12G12540 OMERI12G12550 OMERI12G12560 OMERI12G12600 OMERI12G12650 OMERI12G12660
OMERI12G12760 OMERI12G12780 OMERI12G12790 OMERI12G12830 OMERI12G12920 OMERI12G12990 OMERI12G13000 OMERI12G13020 OMERI12G13030 OMERI12G13050 OMERI12G13070 OMERI12G13080 OMERI12G13090 OMERI12G13110 OMERI12G13120 OMERI12G13130 OMERI12G13190 OMERI12G13200 OMERI12G13240 OMERI12G13250 OMERI12G13330 OMERI12G13340 OMERI12G13360 OMERI12G13450 OMERI12G13510
OMERI12G13560 OMERI12G13630 OMERI12G13640 OMERI12G13680 OMERI12G13700 OMERI12G13760 OMERI12G13770 OMERI12G13830 OMERI12G13840 OMERI12G13860 OMERI12G13890 OMERI12G13900 OMERI12G13930 OMERI12G13950 OMERI12G13990 OMERI12G14010 OMERI12G14020 OMERI12G14190 OMERI12G14290 OMERI12G14320 OMERI12G14370 OMERI12G14410 OMERI12G14420 OMERI12G14460 OMERI12G14520
OMERI12G14550 OMERI12G14570 OMERI12G14620 OMERI12G14640 OMERI12G14670 OMERI12G14730 OMERI12G14750 OMERI12G14770 OMERI12G14820 OMERI12G14840 OMERI12G14980 OMERI12G15000 OMERI12G15010 OMERI12G15020 OMERI12G15130 PFP-ALPHA PURA TRNA_100 TRNA_115 TRNA_119 TRNA_156 TRNA_182 TRNA_184 TRNA_191 TRNA_217
TRNA_225 TRNA_250 TRNA_256 TRNA_265 TRNA_295 TRNA_330 TRNA_352 TRNA_354 TRNA_366 TRNA_370 TRNA_382 TRNA_388 TRNA_393 TRNA_396 TRNA_409 TRNA_414 TRNA_415 TRNA_417 TRNA_423 TRNA_427 TRNA_466 TRNA_472 TRNA_479 TRNA_518 TRNA_525
TRNA_527 TRNA_539 TRNA_61 TRNA_78 TRNA_81 TRNA_86 TRNA_87 TRNA_96 TRNA_97
